Protein biosynthesis > mRNA quality control > NGD No-Go Decay > Ribosome-associated Quality Control (RQC) complex
Eucalyptus grandis, MapMan bin assignment (PLAZA 5.0)

Identifier: 17.3.3.2
Parent bin: Protein biosynthesis > mRNA quality control > NGD No-Go Decay
Child terms with annotated genes: Protein biosynthesis > mRNA quality control > NGD No-Go Decay > Ribosome-associated Quality Control (RQC) complex > E3 ubiquitin ligase component LTN1 (1); Protein biosynthesis > mRNA quality control > NGD No-Go Decay > Ribosome-associated Quality Control (RQC) complex > component RQC1 (1); Protein biosynthesis > mRNA quality control > NGD No-Go Decay > Ribosome-associated Quality Control (RQC) complex > component RQC2 (1)

Protein biosynthesis > mRNA quality control > NGD No-Go Decay > Ribosome-associated Quality Control (RQC) complex > E3 ubiquitin ligase component LTN1 (1):
- LOC104422342 (E3 ubiquitin-protein ligase listerin)

Protein biosynthesis > mRNA quality control > NGD No-Go Decay > Ribosome-associated Quality Control (RQC) complex > component RQC1 (1):
- LOC104428807 (transcription factor 25)

Protein biosynthesis > mRNA quality control > NGD No-Go Decay > Ribosome-associated Quality Control (RQC) complex > component RQC2 (1):
LOC104415263
